Organism: Asparagus officinalis
Source: MapMan bin assignment (PLAZA 5.0)

Genes assigned to this bin (1):
- evm.TU.AsparagusV1_06.1885.V1.1

MapMan bin: Amino acid metabolism > biosynthesis > glutamate family > glutamate-derived amino acids > proline > alternative pathway > ornithine aminotransferase
Identifier: 4.1.1.1.4.2.2
Parent bin: Amino acid metabolism > biosynthesis > glutamate family > glutamate-derived amino acids > proline > alternative pathway
